L-threonine biosynthesis in Pseudomonas mangiferae

Class: Amino-acid biosynthesis. Proteins placed by automatic annotation (unreviewed entries).

Sub-pathway: L-threonine from L-aspartate
Step 1 of 5: aspartate kinase (EC 2.7.2.4). Genes: FM069_18390 (A0A553GUV8)
  L-aspartate + ATP = 4-phospho-L-aspartate + ADP [RHEA:23776]
Step 2 of 5: aspartate-semialdehyde dehydrogenase (EC 1.2.1.11). Genes: asd (FM069_04595, A0A553H1U7)
  L-aspartate 4-semialdehyde + phosphate + NADP(+) = 4-phospho-L-aspartate + NADPH + H(+) [RHEA:24284]
Step 3 of 5: homoserine dehydrogenase (EC 1.1.1.3). Genes: FM069_18730 (A0A553GUP4)
  L-homoserine + NAD(+) = L-aspartate 4-semialdehyde + NADH + H(+) [RHEA:15757]
Step 4 of 5: homoserine kinase (EC 2.7.1.39). Genes: thrB (FM069_10915, A0A553GYF0)
  L-homoserine + ATP = O-phospho-L-homoserine + ADP + H(+) [RHEA:13985]
Step 5 of 5: threonine synthase (EC 4.2.3.1). Genes: FM069_18735 (A0A553GUN2)
  O-phospho-L-homoserine + H2O = L-threonine + phosphate [RHEA:10840]
